Organism: Origma solitaria. Proteins placed by automatic annotation (unreviewed entries).

Sub-pathway: pyridoxine 5'-phosphate from D-erythrose 4-phosphate
Step 3 of 5: phosphoserine transaminase (EC 2.6.1.52). Genes: Psat1 (ORISOL_R13284, A0A7K6CU59)
  O-phospho-L-serine + 2-oxoglutarate = 3-phosphooxypyruvate + L-glutamate [RHEA:14329]

Pathway: pyridoxine 5'-phosphate biosynthesis (cofactor biosynthesis) in Origma solitaria.
